Vitamin B6 metabolism - Streptomyces albidicamelliae
KEGG pathway sabd00750
Organism: Streptomyces albidicamelliae (Prokaryotes > Bacteria > Actinomycetota > Streptomyces)
The steps and any description are KEGG's general ones. This genome's genes are matched to them by orthology.
Only part of this genome's gene assignments is listed here.
Class: Metabolism > Metabolism of cofactors and vitamins

## Reactions
  2-Oxo-3-hydroxy-4-phosphobutanoate <=> O-Phospho-4-hydroxy-L-threonine. O-Phospho-4-hydroxy-L-threonine + 2-Oxoglutarate <=> 2-Oxo-3-hydroxy-4-phosphobutanoate + L-Glutamate (R05085, EC 2.6.1.52). Catalysed by phosphoserine aminotransferase: serC (N8I86_21640).
  D-Ribose 5-phosphate + D-Glyceraldehyde 3-phosphate + L-Glutamine => Pyridoxal phosphate. D-Ribose 5-phosphate + D-Glyceraldehyde 3-phosphate + L-Glutamine <=> Pyridoxal phosphate + L-Glutamate + 3 H2O + Orthophosphate (R10089, EC 4.3.3.6). Catalysed by pyridoxal 5'-phosphate synthase pdxS subunit: pdxS (N8I86_08410); pyridoxal 5'-phosphate synthase pdxT subunit: pdxT (N8I86_08405).
  O-Phospho-4-hydroxy-L-threonine => 4-Hydroxy-L-threonine. O-Phospho-4-hydroxy-L-threonine + H2O <=> 4-Hydroxy-L-threonine + Orthophosphate (R05086, EC 4.2.3.1). Catalysed by threonine synthase: thrC (N8I86_21405), thrC (N8I86_25795).

## Modules complete in this genome
  Pyridoxal phosphate biosynthesis, R5P + glyceraldehyde-3P + glutamine => pyridoxal-P (M00916)
